EMBL GEMs Sediminispirochaeta smaragdinae DSM 11293, a genome-scale metabolic model of Sediminispirochaeta smaragdinae DSM 11293: subsystems with one or two reactions
The model file names no subsystems; reactions are grouped by the subsystem or pathway that their identifiers have in BiGG, VMH, KEGG or MetaCyc, so a group may be only a fragment of its pathway.

Glycolysis
1. Dehydrogluconokinase, EC 2.7.1.13
   ATP + 2 H+ + 2-Dehydro-D-gluconate → ADP + 6-Phospho-2-dehydro-D-gluconate  (cytosol)
   Genes: WP_013253038.1
2. Phosphogluconate 2 dehydrogenase, EC 1.1.1.43
   NADPH + 6-Phospho-2-dehydro-D-gluconate ⇌ 6-Phospho-D-gluconate + 2 H+ + NADP+  (cytosol)
   Genes: WP_013252960.1

Urea cycle and metabolism of amino groups
1. 4-Aminobutyraldehyde:NAD+ oxidoreductase, EC 1.2.1.3
   4-Aminobutanal + H2O + NADP+ → 4-Aminobutanoate + 2 H+ + NADPH  (cytosol)
   Genes: WP_041866321.1

Propanoate metabolism
1. Acetyl-CoA synthase (propionate), EC 6.2.1.17
   ATP + CoA + Propionate (n-C3:0) → AMP + Propanoyl-CoA + Diphosphate  (cytosol)

Pyruvate Met
1. Acylphosphatase (2), EC 3.6.1.7
   Acetyl phosphate + H2O → Acetate + H+ + Phosphate  (cytosol)
   Genes: WP_013256293.1

Nucleotide Metabolism
1. Adenylate kinase (Inorganic triphosphate), EC 2.7.4.3
   AMP + Inorganic triphosphate ⇌ ADP + Diphosphate  (cytosol)
   Genes: WP_013254120.1
2. CTP synthase  NH3, EC 6.3.4.2
   ATP + Ammonium + UTP → ADP + CTP + 2 H+ + Phosphate  (cytosol)
   Genes: WP_013256582.1

Nucleotides
1. Adenylate kinase (d form)
   DAMP + DATP ⇌ 2 DADP  (cytosol)
   Genes: WP_013254120.1

IMP Biosynthesis
1. Phosphoribosylaminoimidazole carboxylase, EC 4.1.1.21
   5-amino-1-(5-phospho-D-ribosyl)imidazole + CO2 ⇌ 5-amino-1-(5-phospho-D-ribosyl)imidazole-4-carboxylate + H+  (cytosol)
   Genes: WP_013255684.1

1 2 Propanediol Catabolism
1. Alcohol dehydrogenase Propanal, EC 1.1.1.202
   H+ + NADH + Propanal ⇌ NAD+ + 1-Propanol  (cytosol)
   Genes: WP_041866232.1

Redox Metabolism
1. Aldehyde dehydrogenase  formaldehyde  NAD, EC 1.2.1.46
   Formaldehyde + H2O + NAD+ → Formate + 2 H+ + NADH  (cytosol)
   Genes: WP_013255306.1

Tryptophan metabolism
1. Aldehyde dehydrogenase (indole-3-acetaldehyde, NAD), EC 1.2.1.3
   H2O + NAD+ + Indole 3 acetaldehyde → 2 H+ + NADH + Indole 3 acetate  (cytosol)
   Genes: WP_013253388.1
2. Tryptophan transaminase, EC 2.6.1.27
   2-Oxoglutarate + L-Tryptophan ⇌ L-Glutamate + Indolepyruvate  (cytosol)
   Genes: WP_013252649.1 or WP_013252854.1 or WP_013253124.1 or WP_013253458.1 or WP_013256228.1 or WP_013256456.1

Sulfur metabolism
1. FMNH2 dependent monooxygenase
   Reduced FMN + O2 + Taurine → Aminoacetaldehyde + FMN + H+ + H2O + Sulfite  (cytosol)
2. Aminoacetaldehyde oxidation
   Aminoacetaldehyde + H2O + NAD+ → Glycine + 2 H+ + NADH  (cytosol)
   Genes: WP_041866321.1

ATP-driven transport
1. L-arginine transport via ABC system, EC 3.6.3.21
   ATP [cytosol] + H2O [cytosol] + L-Arginine [extracellular space] → ADP [cytosol] + L-Arginine [cytosol] + H+ [cytosol] + Phosphate [cytosol]
   Genes: WP_013252970.1 and WP_013252972.1 and WP_083771450.1
2. Raffinose transport via ABC system (import)
   ATP [cytosol] + H2O [cytosol] + Raffinose [extracellular space] → ADP [cytosol] + H+ [cytosol] + Phosphate [cytosol] + Raffinose [cytosol]
   Genes: WP_013253661.1 and WP_013253692.1 and WP_013255822.1

Alternate Carbon and Nitrogen source, Amines and Polyamines Metabolism
1. Betaine-aldehyde dehydrogenase, EC 1.2.1.8
   Betaine aldehyde + H2O + NADP+ → Glycine betaine + 2 H+ + NADPH  (cytosol)
   Genes: WP_013255306.1 or WP_013255643.1
2. CHOLINE-SULFATASE-RXN, EC 3.1.6.6
   H2O + Choline sulfate → Choline + H+ + Sulfate  (cytosol)
   Genes: WP_049784666.1

Glycerolipid Synthesis
1. CDAPPA HP, EC 3.6.1.26
   H2O + CDP-Diacylglycerol Hp specific → CMP + 2 H+ + Phosphatidic acid Hp specific  (cytosol)
2. DASYN HP, EC 2.7.7.41
   CTP + H+ + Phosphatidic acid Hp specific ⇌ Diphosphate + CDP-Diacylglycerol Hp specific  (cytosol)
   Genes: WP_013255430.1

Other Amino Acid Metabolism
1. Choline dehydrogenase, EC 1.1.1.1
   Choline + NAD+ → Betaine aldehyde + H+ + NADH  (cytosol)
   Genes: WP_013252640.1 or WP_013256516.1 or WP_013256621.1
2. D amino acid oxidase, EC 1.4.3.3
   D-Alanine + H2O + O2 → Hydrogen peroxide + Ammonium + Pyruvate  (cytosol)
   Genes: WP_013255540.1

Other function
1. Choline dehydrogenase  FAD dependent, EC 1.1.99.1
   Choline + FAD → Betaine aldehyde + FADH2  (cytosol)
   Genes: WP_013256621.1

Transport, ABC system
1. Choline sulfate ABC transporter
   ATP [cytosol] + H2O [cytosol] + Choline sulfate [periplasm] → ADP [cytosol] + H+ [cytosol] + Phosphate [cytosol] + Choline sulfate [cytosol]
   Genes: (WP_013253601.1 and WP_013253602.1 and WP_013253603.1) or (WP_013253601.1 and WP_013253603.1 and WP_041865987.1)

Purine metabolism
1. Deoxyadenosine kinase, EC 2.7.1.76
   ATP + Deoxyadenosine → ADP + DAMP + H+  (cytosol)
   Genes: WP_013252675.1
2. Nucleoside diphosphate kinase  ATPIDP, EC 2.7.4.6
   ATP + IDP → ADP + ITP  (cytosol)
   Genes: WP_013255320.1

Riboflavin metabolism
1. GTP cyclohydrolase II
   GTP + 3 H2O → Formate + 2 H+ + Diphosphate + 2 5 Diamino 6 hydroxy 4 5 phosphoribosylamino pyrimidine  (cytosol)
   Genes: WP_013256052.1
2. Diaminohydroxyphosphoribosylaminopyrimidine deaminase
   H+ + H2O + 2 5 Diamino 6 hydroxy 4 5 phosphoribosylamino pyrimidine → 5-Amino-6-(5'-phosphoribosylamino)uracil + Ammonium  (cytosol)

Aromatic Compounds Degradation, B Ketoadipate pathway
1. Dehydroshikimate dehydratase, EC 4.2.1.118
   3-Dehydroshikimate → H2O + 3,4-Dihydroxybenzoate  (cytosol)

Polyprenyl Metabolism
1. Decaprenyl synthase, EC 2.5.1.91
   Farnesyl diphosphate + 7 Isopentenyl diphosphate → 7 Diphosphate + All trans Decaprenyl diphosphate  (cytosol)
2. Undecaprenyl-diphosphate synthase
   Isopentenyl diphosphate + All trans Decaprenyl diphosphate → Diphosphate + Undecaprenyl diphosphate  (cytosol)
   Genes: WP_013255429.1

Pyrimidine catabolism
1. Dihydrouracil dehydrogenase (NADP), EC 1.3.1.2
   5,6-dihydrouracil + NADP+ ⇌ H+ + NADPH + Uracil  (cytosol)
   Genes: WP_013254715.1

Fatty acid activation
1. Fatty acid  CoA ligase  hexadecanoate, EC 6.2.1.3
   ATP + CoA + Hexadecanoate (n-C16:0) → AMP + Palmitoyl-CoA (n-C16:0CoA) + Diphosphate  (cytosol)
   Genes: WP_013254092.1

Fructose and mannose metabolism
1. D Fructose 1 phosphate D glyceraldehyde 3 phosphate lyase, EC 4.1.2.13
   D-Fructose 1-phosphate ⇌ Dihydroxyacetone phosphate + D-Glyceraldehyde  (cytosol)
   Genes: WP_013253415.1 or WP_013253973.1 or WP_013254212.1
2. D sorbitol dehydrogenase  D fructose producing, EC 1.1.1.15
   NAD+ + D-Sorbitol → D-Fructose + H+ + NADH  (cytosol)
   Genes: WP_013256003.1 or WP_013256149.1 or WP_083771484.1

Phosphate and sulfur
1. FMN dependent monooxygenase  hexanesulfonate
   O2 + Flavin mononucleotide reduced + Hexanesulfonate → FMN + H+ + H2O + Sulfite + Hexanal  (cytosol)
2. FMN dependent monooxygenase  taurine
   O2 + Taurine + Flavin mononucleotide reduced → FMN + H+ + H2O + Sulfite + Aminoacetaldehyde  (cytosol)

Putative Transporters
1. D-galactarte transport via proton symport, reversible
   D-Galactarate [extracellular space] + H+ [extracellular space] ⇌ D-Galactarate [cytosol] + H+ [cytosol]

One carbon pool by folate
1. Glycine cleavage complex, EC 2.1.2.10
   5,6,7,8-Tetrahydrofolate + S Aminomethyldihydrolipoylprotein → 5,10-Methylenetetrahydrofolate + Ammonium + Dihydrolipolprotein  (cytosol)
   Genes: WP_013254719.1 or (WP_013254718.1 and WP_013254719.1)

Glucan Metabolism
1. Glucan hydrolysis by beta-1,4- and beta-1,3 glucosidase
   3 H2O + Beta-1,3/1,4-glucan (Barley, n=4, Glc beta1->3,4 Glc) → 4 D-Glucose  (cytosol)
   Genes: WP_013253807.1 or WP_013253815.1
2. Glucan hydrolysis by beta-1,4- and beta-1,3 glucosidase
   5 H2O + Beta-1,3/1,4-glucan (Barley, n=6, Glc beta1->3,4 Glc) → 6 D-Glucose  (cytosol)
   Genes: WP_013253807.1 or WP_013253815.1

Nitrite metabolism
1. Hydroxylamine reductase, EC 1.7.99.1
   2 H+ + NADH + Hydroxylamine → H2O + NAD+ + Ammonium  (cytosol)
   Genes: WP_013253642.1

Tyrosine metabolism
1. 2-hydroxyhepta-2,4-diene-1,7-dioate isomerase
   2-Hydroxyhepta-2-4-dienedioate ⇌ 2-Oxohept-3-ene-1,7-dioate  (cytosol)
   Genes: WP_013252863.1 or WP_013253691.1
2. 2-oxo-hept-3-ene-1,7-dioate hydratase, EC 4.2.1.-
   H2O + 2-Oxohept-3-ene-1,7-dioate → 2,4-Dihydroxyhept-2-enedioate  (cytosol)
   Genes: WP_013253867.1

Lipids
1. B-ketoacyl synthetase (n-C14:0), EC 2.3.1.41
   Acetyl-CoA + 17 H+ + 6 Malonyl-CoA + 12 NADPH → 6 CO2 + 7 CoA + 5 H2O + 12 NADP+ + Tetradecanoate (n-C14:0)  (cytosol)
   Genes: WP_013254875.1 and WP_013254878.1

Fatty acid elongation
1. B-ketoacyl synthetase (palmitate, n-C16:0), EC 2.3.1.85
   Acetyl-CoA + 20 H+ + 7 Malonyl-CoA + 14 NADPH → 7 CO2 + 8 CoA + 6 H2O + Hexadecanoate (n-C16:0) + 14 NADP+  (cytosol)
   Genes: WP_013254875.1 and WP_013254878.1

Channel-type facilitator
1. Potassium transport out via proton antiport
   Potassium [cytosol] + H+ [extracellular space] → H+ [cytosol] + Potassium [extracellular space]
   Genes: WP_013256312.1 or WP_013256313.1 or WP_013256315.1 or WP_013256327.1

Laminarine Metabolism
1. Laminaribiase
   H2O + Laminaribiose → 2 D-Glucose  (cytosol)
   Genes: WP_013253807.1 or WP_013253815.1

Mannitol Metabolism
1. Mannitol dehydrogenase (fructose), EC 1.1.1.67
   NAD+ + D-Mannitol → D-Fructose + H+ + NADH  (cytosol)
   Genes: WP_013255303.1
2. Mannitol dehydrogenase, EC 1.1.1.255
   NAD+ + D-Mannitol ⇌ H+ + D-Mannose + NADH  (cytosol)
   Genes: WP_013255303.1

Nicotinate and nicotinamide metabolism
1. NAPRTase, EC 2.4.2.11
   H+ + Nicotinate + 5-Phospho-alpha-D-ribose 1-diphosphate → Nicotinate D-ribonucleotide + Diphosphate  (cytosol)
   Genes: WP_013255468.1

Biomass and maintenance functions
1. Nucleoside-triphosphatase (ATP), EC 3.6.4.9
   ATP + H2O → ADP + H+ + Phosphate  (cytosol)
   Genes: WP_013254407.1 or WP_013254692.1 or WP_013255043.1
2. ATP maintenance requirement, EC 3.6.1.15, 3.6.1.3, 3.6.1.5
   ATP + H2O → ADP + H+ + Phosphate  (cytosol)
   Genes: none (spontaneous)

Nitrate Reduction Pathway
1. Nitrite Reductase (hydroxylamine forming)
   5 H+ + Nitrite + 2 Ferredoxin (reduced form 4:2) → H2O + 2 Ferredoxin (oxidized form 4:2) + Hydroxylamine  (cytosol)

Photorespiration/Glyoxylate Degredation
1. Oxalate decarboxylase, EC 4.1.1.2
   H+ + Oxalate → CO2 + Formate  (cytosol)
   Genes: WP_013254186.1

Aromatic Acid Breakdown
1. Phenylacetic acid transport via outer membrane porin
   Phenylacetic acid [extracellular space] ⇌ Phenylacetic acid [periplasm]
   Genes: WP_013256150.1

Gluconeogenesis
1. Pyruvate dehydrogenase (lipoamide), EC 1.2.4.1
   H+ + Pyruvate + Lipoamide → CO2 + S-Acetyldihydrolipoamide  (cytosol)
   Genes: WP_013253199.1
2. Pyruvate dehydrogenase (dihydrolipoamide) reversible, EC 2.3.1.12
   CoA + S-Acetyldihydrolipoamide ⇌ Acetyl-CoA + Dihydrolipoamide  (cytosol)

TCA cycle
1. Pyruvate dehydrogenase (dihydrolipoamide dehydrogenase) reversible, EC 1.8.1.4
   NAD+ + Dihydrolipoamide → H+ + NADH + Lipoamide  (cytosol)
   Genes: WP_013253197.1

Respiration
1. Polyphosphate kinase
   ATP + Diphosphate → ADP + Inorganic triphosphate  (cytosol)
   Genes: WP_013254483.1
2. Polyphosphate kinase
   ATP + Phosphate → ADP + Diphosphate  (cytosol)
   Genes: WP_013254483.1

Raffinose Metabolism
1. Raffinose hydrolyzing enzyme, EC 3.2.1.26
   H2O + Raffinose → D-Fructose + Melibiose  (cytosol)
   Genes: WP_013254224.1 or WP_013256164.1

Alternate Carbon source
1. Raffinose hydrolase, EC 3.2.1.26
   H2O + Raffinose → D-Fructose + Melibiose  (periplasm)
   Genes: WP_013254224.1

Secondary transporters
1. D sorbitol transport in via proton symport
   H+ [extracellular space] + D-Sorbitol [extracellular space] → H+ [cytosol] + D-Sorbitol [cytosol]
   Genes: WP_013253100.1

Glycogen and sucrose metabolism
1. Sucrose phosphate synthase, EC 2.4.1.14
   D-Fructose 6-phosphate + UDPglucose → H+ + Sucrose 6-phosphate + UDP  (cytosol)
   Genes: WP_013253501.1
2. Sucrose-phosphate phosphatase, EC 3.1.3.24
   H2O + Sucrose 6-phosphate → Phosphate + Sucrose  (cytosol)
   Genes: WP_013253500.1

Alanine, aspartate and glutamate metabolism
1. Serine-pyruvate aminotransferase, EC 2.6.1.51
   Pyruvate + L-Serine ⇌ L-Alanine + Hydroxypyruvate  (cytosol)
   Genes: WP_070807965.1

Oxidoreduction of electron transfer metabolites
1. Succinyl-coA reductase (NADPH), EC 1.2.1.76
   H+ + NADPH + Succinyl-CoA ⇌ CoA + NADP+ + Succinic semialdehyde  (cytosol)
   Genes: WP_013255931.1

SUCC transport
1. Succinate transport via ABC system
   ATP [cytosol] + H2O [cytosol] + Succinate [extracellular space] → ADP [cytosol] + H+ [cytosol] + Phosphate [cytosol] + Succinate [cytosol]
   Genes: WP_013255840.1

Sulfur Cysteine and methionine metabolism
1. Ferredoxin-sulfite reductase, EC 1.8.7.1
   8 H+ + Sulfite + 6 Reduced ferredoxin → 3 H2O + Hydrogen sulfide + 6 Oxidized ferredoxin  (cytosol)

Lipopolysaccharide biosynthesis
1. DTDP-4-dehydrorhamnose reductase, EC 1.1.1.133
   DTDP-L-rhamnose + NADP+ ⇌ DTDP-4-dehydro-6-deoxy-L-mannose + H+ + NADPH  (cytosol)
   Genes: WP_013253285.1

Glycine, serine, alanine, and threonine metabolism
1. L-allo-Threonine Aldolase, EC 4.1.2.5
   L-Allo-threonine → Acetaldehyde + Glycine  (cytosol)
   Genes: WP_013256484.1
2. Threonine aldolase, EC 4.1.2.5
   L-Threonine → Acetaldehyde + Glycine  (cytosol)
   Genes: WP_013256484.1

Thiamine metabolism
1. Thiaminase, EC 3.5.99.2
   H2O + Thiamin → 4-Amino-5-hydroxymethyl-2-methylpyrimidine + 4-Methyl-5-(2-hydroxyethyl)-thiazole + H+  (cytosol)